Type IV secretion system in Candidate division SR1 bacterium RAAC1 SR1 1

Genome GCA_000503875.1 (Other_Bacteria); 2 of 18 orthologous groups present.

- VirB4, Type IV secretion system ATPase VirB4 (COG3451): P148_SR1C00001G0269 (AHB41076.1, 679 aa)
- VirD4, Type IV secretion/DNA transfer system ATPase VirD4/TraG/TraD (COG3505): P148_SR1C00001G0221 (AHB41028.1, 987 aa), P148_SR1C00001G0350 (AHB41146.1, 818 aa), P148_SR1C00001G0756 (AHB41546.1, 1046 aa)
Not found in this genome: VirB1 (COG6031), VirB2 (COG3838), VirB3 (COG3702), VirB5 (COG6032), VirB6 (COG3704), VirB7 (COG6033), VirB8 (COG3736), VirB9 (COG3504), VirB10 (COG2948), VirB11 (COG0630), VirD2 (COG3843), VirJ (COG3946), TraF (COG4959), TrbD (COG5268), TrbF (COG3701), TrbL (COG3846)
